Pathway: Biosynthesis of various alkaloids - Pandoraea sp. NE5
KEGG pathway pann00996
Organism: Pandoraea sp. NE5 (Prokaryotes > Bacteria > Betaproteobacteria > Pandoraea)
The steps and any description are KEGG's general ones. This genome's genes are matched to them by orthology.
Class: Metabolism > Biosynthesis of other secondary metabolites

Reactions:
- Feruloyl-CoA => 4-Hydroxy-3-methoxyphenyl-beta-hydroxypropanoyl-CoA. Feruloyl-CoA + H2O <=> 4-Hydroxy-3-methoxyphenyl-beta-hydroxypropanoyl-CoA (R05772, EC 4.1.2.61). Catalysed by feruloyl-CoA hydratase/lyase: PanNE5_04670.
- 4-Hydroxy-3-methoxyphenyl-beta-hydroxypropanoyl-CoA <=> 4-Hydroxy-3-methoxy-benzaldehyde + Acetyl-CoA (R05773, EC 4.1.2.61). Catalysed by feruloyl-CoA hydratase/lyase: PanNE5_04670.
